Fructose and mannose metabolism - Segatella bryantii
KEGG pathway pby00051
Organism: Segatella bryantii (Prokaryotes > Bacteria > Bacteroidota > Segatella)
Projected from a reference pathway through KEGG orthologs, so not all of it need apply to this organism.
Only part of this genome's gene assignments is listed here.
Class: Metabolism > Carbohydrate metabolism

GDP-Man biosynthesis, Fru-6P => GDP-Man (module M01000, complete in this genome)
1) D-Fructose 6-phosphate <=> D-Mannose 6-phosphate. D-Mannose 6-phosphate <=> D-Fructose 6-phosphate (R00772, EC 5.3.1.8). Catalysed by mannose-6-phosphate isomerase: L6471_11680.
2) D-Mannose 6-phosphate <=> D-Mannose 1-phosphate (R01818, EC 5.4.2.8). Catalysed by phosphomannomutase: glmM (L6471_05720).
3) D-Mannose 1-phosphate => GDP-mannose. GTP + D-Mannose 1-phosphate <=> Diphosphate + GDP-mannose (R00885, EC 2.7.7.13). Catalysed by mannose-1-phosphate guanylyltransferase: L6471_04155, L6471_04875.

GDP-L-Fuc biosynthesis, GDP-Man => GDP-L-Fuc (module M01016, complete in this genome)
1) GDP-mannose => GDP-4-dehydro-6-deoxy-D-mannose. GDP-mannose <=> GDP-4-dehydro-6-deoxy-D-mannose + H2O (R00888, EC 4.2.1.47). Catalysed by GDPmannose 4,6-dehydratase: gmd (L6471_03970), gmd (L6471_04150).
2) GDP-4-dehydro-6-deoxy-D-mannose => GDP-L-fucose. GDP-L-fucose + NADP+ <=> GDP-4-dehydro-6-deoxy-D-mannose + NADPH + H+ (R05692, EC 1.1.1.271). Catalysed by GDP-L-fucose synthase: L6471_03965, L6471_04140.

Further reactions
  D-Fructose => D-Fructose 6-phosphate. ATP + D-Fructose <=> ADP + D-Fructose 6-phosphate (R00760, EC 2.7.1.4). Catalysed by fructokinase: L6471_03675, L6471_13930.
  D-Fructose 6-phosphate => D-Fructose 1,6-bisphosphate. ATP + D-Fructose 6-phosphate <=> ADP + D-Fructose 1,6-bisphosphate (R00756, EC 2.7.1.11). Catalysed by 6-phosphofructokinase 1: pfkA (L6471_07075).
  D-Fructose 1,6-bisphosphate => D-Fructose 6-phosphate. D-Fructose 1,6-bisphosphate + H2O <=> D-Fructose 6-phosphate + Orthophosphate (R00762, EC 3.1.3.11). Catalysed by fructose-1,6-bisphosphatase III: L6471_07130.
  D-Fructose 1,6-bisphosphate <=> D-Glyceraldehyde 3-phosphate. D-Fructose 1,6-bisphosphate <=> Glycerone phosphate + D-Glyceraldehyde 3-phosphate (R01068, EC 4.1.2.13). Catalysed by fructose-bisphosphate aldolase, class II: L6471_12850.
  D-Fructose 1-phosphate <=> Glycerone phosphate + D-Glyceraldehyde (R02568, EC 4.1.2.13). Catalysed by fructose-bisphosphate aldolase, class II: L6471_12850.
  1,4-beta-D-Mannan => D-Mannose. 1,4-beta-D-Mannan + (n-1) H2O <=> n D-Mannose (R01332, EC 3.2.1.78). Catalysed by mannan endo-1,4-beta-mannosidase: L6471_05555, L6471_05610; mannan endo-1,4-beta-mannosidase: L6471_05530.
  Fructan => D-Fructose. Fructan(n+1) + H2O <=> D-Fructose + Fructan(n) (R00879, EC 3.2.1.80). Catalysed by fructan beta-fructosidase: L6471_03665.
  L-Rhamnose <=> L-Rhamnulose (R02437, EC 5.3.1.14). Catalysed by L-rhamnose isomerase: L6471_11725.
  L-Rhamnulose => L-Rhamnulose 1-phosphate. ATP + L-Rhamnulose <=> ADP + L-Rhamnulose 1-phosphate (R03014, EC 2.7.1.5). Catalysed by rhamnulokinase: rhaB (L6471_11720).
  L-Rhamnulose 1-phosphate => (S)-Lactaldehyde + Glycerone phosphate. L-Rhamnulose 1-phosphate <=> Glycerone phosphate + (S)-Lactaldehyde (R02263, EC 4.1.2.19). Catalysed by rhamnulose-1-phosphate aldolase: rhaD (L6471_11735).
  D-Allose 6-phosphate <=> D-Allulose 6-phosphate (R09030, EC 5.3.1.6). Catalysed by ribose 5-phosphate isomerase B: rpiB (L6471_10090).

Modules complete in this genome
  GDP-L-Fuc biosynthesis, GDP-Man => GDP-L-Fuc (M01016)
  GDP-Man biosynthesis, Fru-6P => GDP-Man (M01000)
